Pathway: Glucagon signaling pathway - Ursus americanus (American black bear)
KEGG pathway uar04922
Organism: Ursus americanus (American black bear) (Eukaryotes > Animals > Mammals > Carnivora)
The steps and any description are KEGG's general ones. This genome's genes are matched to them by orthology.
Class: Organismal Systems > Endocrine system

Glucagon is conventionally regarded as a counterregulatory hormone for insulin and plays a critical anti-hypoglycemic role by maintaining glucose homeostasis in both animals and humans. To increase blood glucose, glucagon promotes hepatic glucose output by increasing glycogenolysis and gluconeogenesis and by decreasing glycogenesis and glycolysis in a concerted fashion via multiple mechanisms. Glucagon also stimulates hepatic mitochondrial beta-oxidation to supply energy for glucose production. Glucagon performs its main effect via activation of adenylate cyclase. The adenylate-cyclase-derived cAMP activates protein kinase A (PKA), which then phosphorylates downstream targets, such as cAMP response element binding protein (CREB) and the bifunctional enzyme 6-phosphofructo-2-kinase/ fructose-2,6-bisphosphatase (one of the isoforms being PFK/FBPase 1, encoded by PFKFB1).

## Interactions and regulation (reference wiring, genes placed by orthology)
- Key: -> activation, -| inhibition, => induced expression, =| repressed expression, --- binding, -+- dissociation, ..> indirect effect, -/- lost interaction, ... state change.
- AKT1/AKT2/AKT3 -> PDE3B
- PDE3B -| 3',5'-Cyclic AMP
- 3',5'-Cyclic AMP -> PRKACA/PRKACB
- PRKACA/PRKACB -> CREB1 group (CREB1, ATF2, ATF4, CREB3L1, CREB3, CREB3L2, CREB3L3, CREB3L4, CREB5); ITPR1/ITPR2/ITPR3; PFKFB1; the complex of PHKA2 group (PHKA2, PHKB, PHKA1, PHKG2, PHKG1) + CALM2 group (CALM2, CALML4, CALML3, CALML6, CALM1, CALM3, 123802291 [CALM]) (phosphorylation)
- PRKACA/PRKACB -| SIK2; GYS2/GYS1; PKM (phosphorylation)
- PRKACA/PRKACB -> PPP4R3B group (PPP4R3B, PPP4R3A, PPP4C, 123791108 [SMEK], 123784540 [PPP4C]); PRKAA1 group (PRKAA1, PRKAA2, PRKAB2, PRKAB1, PRKAG1, PRKAG2, PRKAG3) (indirect effect)
- CREB1 group ... CREB1 group
- PPP4R3B group -| CRTC2 (dephosphorylation)
- CRTC2 ... CRTC2
- SIK2 -| CRTC2 (phosphorylation)
- PRKAA1 group -| ACACA/ACACB (phosphorylation)
- the complex of PHKA2 group + CALM2 group -> PYGL/PYGB/PYGM (phosphorylation)
- the complex of CREB1 group + CRTC2 + EP300/CREBBP => PPARGC1A; SIK1; G6PC3/G6PC1/G6PC2; PCK2/PCK1; CPT1A/CPT1B/CPT1C
- PPARGC1A ... PPARGC1A
- SIK1 -| CRTC2 (phosphorylation)
- GCG -> GCGR
- GCGR -> GNAS/123803297 [GNAS]; GNAQ
- GNAQ -> PLCB1 group (PLCB1, PLCB4, PLCB2, PLCB3)
- PLCB1 group -> D-myo-Inositol 1,4,5-trisphosphate
- D-myo-Inositol 1,4,5-trisphosphate -> ITPR1/ITPR2/ITPR3
- GNAS/123803297 [GNAS] -> ADCY2
- ADCY2 -> 3',5'-Cyclic AMP
- Calcium cation -> CAMK2D group (CAMK2D, CAMK2A, CAMK2B, CAMK2G); PPP3CA group (PPP3CA, PPP3CB, PPP3CC, PPP3R1, PPP3R2)
- PPP3CA group -> CRTC2 (dephosphorylation)
- CAMK2D group -> FOXO1 (phosphorylation, indirect effect)
- FOXO1 ... FOXO1
- the complex of PPARGC1A + PPARA => G6PC3/G6PC1/G6PC2; PCK2/PCK1; CPT1A/CPT1B/CPT1C
- the complex of PPARGC1A + FOXO1 => G6PC3/G6PC1/G6PC2; PCK2/PCK1; CPT1A/CPT1B/CPT1C
- Malonyl-CoA -| CPT1A/CPT1B/CPT1C
- PRMT1 -> FOXO1
- beta-D-Fructose 2,6-bisphosphate -> PFKM/PFKP/PFKL
- beta-D-Fructose 2,6-bisphosphate -| FBP1/FBP2

## Genes
- AKT1 (123793473): RAC-alpha serine/threonine-protein kinase isoform X1 [K04456; EC 2.7.11.1]
- AKT2 (123784096): RAC-beta serine/threonine-protein kinase isoform X1 [K04456; EC 2.7.11.1]
- AKT3 (123791373): RAC-gamma serine/threonine-protein kinase isoform X1 [K04456; EC 2.7.11.1]
- PDE3B (123791665): cGMP-inhibited 3',5'-cyclic phosphodiesterase B isoform X1 [K13296; EC 3.1.4.17]
- GCG (123782958): pro-glucagon [K05259]
- GCGR (123777932): glucagon receptor isoform X1 [K04583]
- 123803297: neuroendocrine secretory protein 55 [K04632]
- GNAS (123803290): LOW QUALITY PROTEIN: guanine nucleotide-binding protein G(s) subunit alpha isoforms XLas-like [K04632]
- ADCY2 (123791264): adenylate cyclase type 2 isoform X1 [K08042; EC 4.6.1.1]
- PRKACA (123801768): cAMP-dependent protein kinase catalytic subunit alpha [K04345; EC 2.7.11.11]
- PRKACB (123795272): cAMP-dependent protein kinase catalytic subunit beta isoform X1 [K04345; EC 2.7.11.11]
- CREB1 (123798247): cyclic AMP-responsive element-binding protein 1 isoform X1 [K05870]
- ATF2 (123794100): cyclic AMP-dependent transcription factor ATF-2 isoform X1 [K04450]
- ATF4 (123780649): cyclic AMP-dependent transcription factor ATF-4 [K04374]
- CREB3L1 (123799579): cyclic AMP-responsive element-binding protein 3-like protein 1 [K09048]
- CREB3 (123781164): cyclic AMP-responsive element-binding protein 3 [K09048]
- CREB3L2 (123788905): cyclic AMP-responsive element-binding protein 3-like protein 2 [K09048]
- CREB3L3 (123796787): cyclic AMP-responsive element-binding protein 3-like protein 3 isoform X1 [K09048]
- CREB3L4 (123783374): cyclic AMP-responsive element-binding protein 3-like protein 4 [K09048]
- CREB5 (123789128): cyclic AMP-responsive element-binding protein 5 isoform X1 [K09047]
- PPP4R3B (123785943): serine/threonine-protein phosphatase 4 regulatory subunit 3B isoform X1 [K17491]
- PPP4R3A (123798889): serine/threonine-protein phosphatase 4 regulatory subunit 3A isoform X1 [K17491]
- 123791108: serine/threonine-protein phosphatase 4 regulatory subunit 3B-like [K17491]
- 123784540: LOW QUALITY PROTEIN: serine/threonine-protein phosphatase 4 catalytic subunit-like [K15423; EC 3.1.3.16]
- PPP4C (123784605): serine/threonine-protein phosphatase 4 catalytic subunit isoform X1 [K15423; EC 3.1.3.16]
- CRTC2 (123783591): CREB-regulated transcription coactivator 2 isoform X1 [K16333]
- SIK2 (123792555): serine/threonine-protein kinase SIK2 [K16311; EC 2.7.11.1]
- EP300 (123780918): histone acetyltransferase p300 isoform X1 [K04498; EC 2.3.1.48]
- CREBBP (123783593): CREB-binding protein isoform X1 [K04498; EC 2.3.1.48]
- PPARGC1A (123775818): peroxisome proliferator-activated receptor gamma coactivator 1-alpha isoform X1 [K07202]
- SIK1 (123777484): serine/threonine-protein kinase SIK1 [K19008; EC 2.7.11.1]
- GNAQ (123781527): guanine nucleotide-binding protein G(q) subunit alpha isoform X1 [K04634]
- PLCB1 (123799710): 1-phosphatidylinositol 4,5-bisphosphate phosphodiesterase beta-1 isoform X1 [K05858; EC 3.1.4.11]
- PLCB4 (123799736): 1-phosphatidylinositol 4,5-bisphosphate phosphodiesterase beta-4 [K05858; EC 3.1.4.11]
- PLCB2 (123804253): 1-phosphatidylinositol 4,5-bisphosphate phosphodiesterase beta-2 isoform X1 [K05858; EC 3.1.4.11]
- PLCB3 (123778465): 1-phosphatidylinositol 4,5-bisphosphate phosphodiesterase beta-3 [K05858; EC 3.1.4.11]
- ITPR1 (123799165): inositol 1,4,5-trisphosphate receptor type 1 isoform X1 [K04958]
- ITPR2 (123801684): inositol 1,4,5-trisphosphate receptor type 2 [K04959]
- ITPR3 (123790908): inositol 1,4,5-trisphosphate receptor type 3 [K04960]
- PPP3CA (123788880): serine/threonine-protein phosphatase 2B catalytic subunit alpha isoform isoform X1 [K04348; EC 3.1.3.16]
- PPP3CB (123782828): serine/threonine-protein phosphatase 2B catalytic subunit beta isoform isoform X1 [K04348; EC 3.1.3.16]
- PPP3CC (123777460): serine/threonine-protein phosphatase 2B catalytic subunit gamma isoform isoform X1 [K04348; EC 3.1.3.16]
- PPP3R1 (123786008): calcineurin subunit B type 1 isoform X1 [K06268]
- PPP3R2 (123781022): calcineurin subunit B type 2 [K06268]
- CAMK2D (123793341): calcium/calmodulin-dependent protein kinase type II subunit delta isoform X1 [K04515; EC 2.7.11.17]
- CAMK2A (123803651): calcium/calmodulin-dependent protein kinase type II subunit alpha isoform X1 [K04515; EC 2.7.11.17]
- CAMK2B (123789460): calcium/calmodulin-dependent protein kinase type II subunit beta isoform X1 [K04515; EC 2.7.11.17]
- CAMK2G (123782837): calcium/calmodulin-dependent protein kinase type II subunit gamma isoform X1 [K04515; EC 2.7.11.17]
- FOXO1 (123791891): LOW QUALITY PROTEIN: forkhead box protein O1 [K07201]
- SIRT1 (123782872): NAD-dependent protein deacetylase sirtuin-1 isoform X1 [K11411; EC 2.3.1.286]
- PPARA (123780901): peroxisome proliferator-activated receptor alpha isoform X1 [K07294]
- PRMT1 (123776322): protein arginine N-methyltransferase 1 isoform X1 [K11434; EC 2.1.1.319]
- G6PC3 (123803229): glucose-6-phosphatase 3 isoform X1 [K01084; EC 3.1.3.9]
- G6PC1 (123781879): glucose-6-phosphatase catalytic subunit 1 [K01084; EC 3.1.3.9]
- G6PC2 (123782925): glucose-6-phosphatase 2 isoform X1 [K01084; EC 3.1.3.9]
- PCK2 (123795763): phosphoenolpyruvate carboxykinase [GTP], mitochondrial [K01596; EC 4.1.1.32]
- PCK1 (123799360): phosphoenolpyruvate carboxykinase, cytosolic [GTP] [K01596; EC 4.1.1.32]
- CPT1A (123778360): carnitine O-palmitoyltransferase 1, liver isoform isoform X1 [K08765; EC 2.3.1.21]
- CPT1B (123803781): carnitine O-palmitoyltransferase 1, muscle isoform [K19523; EC 2.3.1.21]
- CPT1C (123776346): carnitine O-palmitoyltransferase 1, brain isoform [K19524; EC 2.3.1.21]
- GYS2 (123801660): glycogen [starch] synthase, liver [K00693; EC 2.4.1.11]
- GYS1 (123776226): glycogen [starch] synthase, muscle [K00693; EC 2.4.1.11]
- PHKA2 (123779650): phosphorylase b kinase regulatory subunit alpha, liver isoform isoform X1 [K07190]
- PHKB (123803330): phosphorylase b kinase regulatory subunit beta isoform X1 [K07190]
- PHKA1 (123791741): phosphorylase b kinase regulatory subunit alpha, skeletal muscle isoform isoform X1 [K07190]
- PHKG2 (123784657): phosphorylase b kinase gamma catalytic chain, liver/testis isoform [K00871; EC 2.7.11.19]
- PHKG1 (123784697): phosphorylase b kinase gamma catalytic chain, skeletal muscle/heart isoform [K00871; EC 2.7.11.19]
- CALM2 (123785908): calmodulin-2 [K02183]
- CALML4 (123800842): calmodulin-like protein 4 isoform X1 [K02183]
- 123802291: calmodulin-like [K02183]
- CALML3 (123802321): calmodulin-like protein 3 [K02183]
- CALML6 (123796079): calmodulin-like protein 6 [K02183]
- CALM1 (123798898): calmodulin-1 [K02183]
- CALM3 (123778741): calmodulin-3 [K02183]
- PYGL (123793149): glycogen phosphorylase, liver form [K00688; EC 2.4.1.1]
- PYGB (123800940): glycogen phosphorylase, brain form [K00688; EC 2.4.1.1]
- PYGM (123778279): glycogen phosphorylase, muscle form [K00688; EC 2.4.1.1]
- PFKFB1 (123789922): 6-phosphofructo-2-kinase/fructose-2, 6-bisphosphatase 1 isoform X1 [K19028; EC 2.7.1.105, 3.1.3.46]
- PRKAA1 (123785508): 5'-AMP-activated protein kinase catalytic subunit alpha-1 isoform X1 [K07198; EC 2.7.11.31]
- PRKAA2 (123795384): 5'-AMP-activated protein kinase catalytic subunit alpha-2 isoform X1 [K07198; EC 2.7.11.31]
- PRKAB2 (123802720): 5'-AMP-activated protein kinase subunit beta-2 isoform X1 [K07199]
- PRKAB1 (123788293): 5'-AMP-activated protein kinase subunit beta-1 [K07199]
- PRKAG1 (123794785): 5'-AMP-activated protein kinase subunit gamma-1 isoform X1 [K07200]
- PRKAG2 (123788759): 5'-AMP-activated protein kinase subunit gamma-2 isoform X1 [K07200]
- PRKAG3 (123779467): 5'-AMP-activated protein kinase subunit gamma-3 [K07200]
- ACACA (123776869): acetyl-CoA carboxylase 1 isoform X1 [K11262; EC 6.4.1.2, 6.3.4.14, 2.1.3.15]
- ACACB (123788217): acetyl-CoA carboxylase 2 isoform X1 [K01946; EC 6.4.1.2, 6.3.4.14, 2.1.3.15]
- SLC2A1 (123793811): solute carrier family 2, facilitated glucose transporter member 1 [K07299]
- SLC2A2 (123786389): solute carrier family 2, facilitated glucose transporter member 2 [K07593]
- GCK (123789458): hexokinase-4 isoform X1 [K12407; EC 2.7.1.2]
- FBP1 (123781407): fructose-1,6-bisphosphatase 1 [K03841; EC 3.1.3.11]
- FBP2 (123781429): fructose-1,6-bisphosphatase isozyme 2 [K03841; EC 3.1.3.11]
- PFKM (123794801): ATP-dependent 6-phosphofructokinase, muscle type isoform X1 [K00850; EC 2.7.1.11]
- PFKP (123802343): ATP-dependent 6-phosphofructokinase, platelet type isoform X1 [K00850; EC 2.7.1.11]
- PFKL (123778777): ATP-dependent 6-phosphofructokinase, liver type isoform X1 [K00850; EC 2.7.1.11]
- PGAM2 (123789454): phosphoglycerate mutase 2 [K01834; EC 5.4.2.11]
- PGAM1 (123783966): phosphoglycerate mutase 1 [K01834; EC 5.4.2.11]
- PKM (123790712): pyruvate kinase PKM isoform X1 [K00873; EC 2.7.1.40]
- PDHA1 (123796553): pyruvate dehydrogenase E1 component subunit alpha, somatic form, mitochondrial [K00161; EC 1.2.4.1]
- PDHA2 (123789299): pyruvate dehydrogenase E1 component subunit alpha, testis-specific form, mitochondrial isoform X1 [K00161; EC 1.2.4.1]
- PDHB (123798799): pyruvate dehydrogenase E1 component subunit beta, mitochondrial [K00162; EC 1.2.4.1]
- LDHC (123799538): L-lactate dehydrogenase C chain [K00016; EC 1.1.1.27]
- 123800873: LOW QUALITY PROTEIN: L-lactate dehydrogenase B chain-like [K00016; EC 1.1.1.27]
- LDHB (123801653): L-lactate dehydrogenase B chain [K00016; EC 1.1.1.27]
- 123797483: L-lactate dehydrogenase A-like 6A [K00016; EC 1.1.1.27]
- 123797910: LOW QUALITY PROTEIN: L-lactate dehydrogenase A-like 6A [K00016; EC 1.1.1.27]
- LDHA (123799501): L-lactate dehydrogenase A chain [K00016; EC 1.1.1.27]

## Compounds on the reference map, across all species
Pyruvate; Acetyl-CoA; 2-Oxoglutarate; D-Glucose; Oxaloacetate; Acyl-CoA; Succinate; Phosphoenolpyruvate; Calcium cation; Malonyl-CoA; D-Fructose 6-phosphate; D-Glucose 1-phosphate; Fumarate; (S)-Malate; Citrate; Glycogen; (S)-Lactate; 3-Phospho-D-glycerate; Isocitrate; D-Fructose 1,6-bisphosphate; 3',5'-Cyclic AMP; 2-Phospho-D-glycerate; beta-D-Fructose 2,6-bisphosphate; alpha-D-Glucose 6-phosphate; beta-D-Glucose 6-phosphate; D-myo-Inositol 1,4,5-trisphosphate

## Related pathways
- Glycolysis / Gluconeogenesis; Citrate cycle (TCA cycle); Fatty acid biosynthesis; Oxidative phosphorylation; Calcium signaling pathway; cAMP signaling pathway; FoxO signaling pathway; Insulin signaling pathway
